Protein homeostasis > ubiquitin-proteasome system > N-degron pathways > Arg/N-degron pathway > N-terminal modification > cysteine oxidase (PCO)
Beta vulgaris subsp. vulgaris, MapMan bin assignment (MapMan store resource 534)

Identifier: 19.2.1.2.1.1
Parent bin: Protein homeostasis > ubiquitin-proteasome system > N-degron pathways > Arg/N-degron pathway > N-terminal modification

Genes assigned to this bin (4):
- bv2_047160_rhjq
- bv5_109770_jcfd
- bv5_114600_yrym
- bv8_180940_nqnp
